Organism: Bradyrhizobium valentinum. Proteins placed by automatic annotation (unreviewed entries).

Sub-pathway: lipid IV(A) from (3R)-3-hydroxytetradecanoyl-[acyl-carrier-protein] and UDP-N-acetyl-alpha-D-glucosamine
Step 2 of 6: UDP-3-O-acyl-N-acetylglucosamine deacetylase (EC 3.5.1.108). Genes: lpxC (CP49_26760, A0A0R3L0L6)
  a UDP-3-O-[(3R)-3-hydroxyacyl]-N-acetyl-alpha-D-glucosamine + H2O = a UDP-3-O-[(3R)-3-hydroxyacyl]-alpha-D-glucosamine + acetate [RHEA:67816]

Pathway: lipid IV(A) biosynthesis (glycolipid biosynthesis) in Bradyrhizobium valentinum.
